CTP biosynthesis via de novo pathway in Methylophaga lonarensis MPL

Class: Pyrimidine metabolism. Proteins placed by automatic annotation (unreviewed entries).

Sub-pathway: UDP from UMP (UMPK route)
Step 1 of 1: UMP kinase (EC 2.7.4.22). Genes: pyrH (MPL1_01383, M7PJP6)
  UMP + ATP = UDP + ADP [RHEA:24400]

Sub-pathway: CTP from UDP
Step 2 of 2: CTP synthase (glutamine hydrolyzing) (EC 6.3.4.2). Genes: pyrG (MPL1_10152, M7NZ03)
  UTP + L-glutamine + ATP + H2O = CTP + L-glutamate + ADP + phosphate + 2 H(+) [RHEA:26426]
  L-glutamine + H2O = L-glutamate + NH4(+) [RHEA:15889]
  UTP + NH4(+) + ATP = CTP + ADP + phosphate + 2 H(+) [RHEA:16597]
